Porphyrin and chlorophyll metabolism in Lederbergia wuyishanensis
Subsystem of 1347903.3 (emmamglass/ProbioticsAndWomensHealth), a genome-scale metabolic model of Lederbergia wuyishanensis. It holds 29 reactions and 38 genes.
The model file names no subsystems; reactions are grouped by the subsystem or pathway that their identifiers have in BiGG, VMH, KEGG or MetaCyc, so a group may be only a fragment of its pathway.
Identifiers like mmai:sS8_5270 are KEGG genes, often of other species, which seem to stand in for this genome's matching genes.

1. Ferroxidase, Iron Ii:Oxygen Oxidoreductase, EC 1.16.3.1
   4 Fe2+ + O2 + 4 H+ <-> 4 fe3 + 2 H2O  (cytosol)
   Genes: mmai:sS8_5270 or tep:TepRe1_0133 or cth:Cthe_3040

2. Precorrin 5 <=> Precorrin 6X, EC 2.1.1.152
   Precorrin 5 + H2O + S-Adenosyl-L-methionine <-> Precorrin 6A + S-Adenosyl-homocysteine + Acetate + 2 H+  (cytosol)
   Genes: mbry:B1812_16085

3. S-Adenosyl-L-Methionine:Cobalt-Precorrin-5B (C1)-Methyltransferase, EC 2.1.1.195
   Cobalt-precorrin 5B + S-Adenosyl-L-methionine <-> Cobalt-precorrin 6 + S-Adenosyl-homocysteine + H+  (cytosol)
   Genes: fpa:FPR_29210 or fpr:FP2_02770 or pth:PTH_0951

4. RXN-10642, EC 4.1.1.37
   UroporphyrinogenI + 4 H+ -> CoproporphyrinogenI + 4 CO2  (cytosol)
   Genes: bfd:NCTC4823_02834

5. Anaerobic Cobalt Chelatase, EC 4.99.1.3
   Co2+ + Sirohydrochlorin <-> Cobalt-precorrin 2 + 2 H+  (cytosol)
   Genes: kal:KALB_1452

6. Adenosylcobinamide-Phosphate Synthase, EC 6.3.1.10
   (R)-1-Aminopropan-2-yl phosphate + Adenosylcobyric acid + ATP <-> Adenosyl cobinamide phosphate + ADP + Phosphate + H+  (cytosol)
   Genes: thv:ADU37_CDS17790

7. rxn04413, EC 2.7.1.156
   GTP + Adenosyl cobinamide <-> GDP + H+ + Adenosyl cobinamide phosphate  (cytosol)
   Genes: adg:Adeg_1704 or mjd:JDM601_0433

8. Adenosyl cobinamide phosphate guanyltransferase, EC 2.7.7.62
   GTP + Adenosyl cobinamide phosphate <-> Adenosylcobinamide-GDP + PPi  (cytosol)
   Genes: adg:Adeg_1704 or mjd:JDM601_0433 or ast:Asulf_00564

9. Adenosyl cobinamide kinase, EC 2.7.1.156
   Adenosyl cobinamide + ATP <-> Adenosyl cobinamide phosphate + ADP + H+  (cytosol)
   Genes: adg:Adeg_1704 or mjd:JDM601_0433

10. adenosylcobyric acid:(R)-1-aminopropan-2-ol ligase (ADP-forming), EC 6.3.1.10
   1-Aminopropan-2-ol + ATP + Adenosylcobyric acid <-> Adenosyl cobinamide + ADP + Phosphate + H+  (cytosol)
   Genes: thv:ADU37_CDS17790

11. ATP:cobinamide Cobeta-adenosyltransferase, EC 2.5.1.17
   Cobinamide + ATP <-> Triphosphate + Adenosyl cobinamide  (cytosol)
   Genes: bfd:NCTC4823_02964

12. ATP:cob(I)yrinic acid-a,c-diamide Cobeta-adenosyltransferase, EC 2.5.1.17
   Cob(I)yrinate diamide + ATP <-> Adenosyl cobyrinate diamide + Triphosphate  (cytosol)
   Genes: bfd:NCTC4823_02964

13. Atp:Cob(I)Alamin Co-Beta-Adenosyltransferase, EC 2.5.1.17
   Cbl + ATP <-> Calomide + Triphosphate  (cytosol)
   Genes: bfd:NCTC4823_02964

14. adenosylcobinamide amidohydrolase, EC 3.5.1.90
   1-Aminopropan-2-ol + Adenosylcobyric acid <-> H2O + Adenosyl cobinamide  (cytosol)
   Genes: sesp:BN6_28070

15. Atp-Dependent Ferredoxin:Protochlorophyllide-A 7,8-Oxidoreductase, EC 1.18.-.-, 1.3.7.7
   Protochlorophyllide + H2O + ATP + H+ <-> Chlorophyllide + ADP + Phosphate  (cytosol)
   Genes: syg:sync_1975 or gen:GM3709_740

16. (S)-4-Amino-5-oxopentanoate 4,5-aminomutase, EC 5.4.3.8
   L-Glutamate1-semialdehyde <-> 5-Aminolevulinate  (cytosol)
   Genes: bcoh:BC6307_02780 or bmet:BMMGA3_12670 or ncn:BZZ01_15460

17. 5-Aminolevulinate hydro-lyase(adding 5-aminolevulinate and, EC 4.2.1.24
   2 5-Aminolevulinate -> 2 H2O + H+ + Porphobilinogen  (cytosol)
   Genes: bfd:NCTC4823_01494

18. (4-[2-carboxyethyl]-3-[carboxymethyl]pyrrol-2-yl)methyltransferase (hydrolysing), EC 2.5.1.61, 4.3.1.8
   4 Porphobilinogen + H2O -> Hydroxymethylbilane + 4 NH3  (cytosol)
   Genes: bfd:NCTC4823_01492

19. Hydroxymethylbilane hydro-lyase(cyclizing), EC 4.2.1.75
   Hydroxymethylbilane <-> H2O + UroporphyrinogenIII  (cytosol)
   Genes: bfd:NCTC4823_01493 or ial:IALB_0540

20. Uroporphyrinogen Iii Decarboxylase, EC 4.1.1.37
   UroporphyrinogenIII + 4 H+ -> CoproporphyrinogenIII + 4 CO2  (cytosol)
   Genes: bfd:NCTC4823_02834

21. Coproporphyrinogen-Iii:S-Adenosyl-L-Methionine Oxidoreductase(Decarboxylating), EC 1.3.98.3, 1.3.99.22
   2 S-Adenosyl-L-methionine + CoproporphyrinogenIII <-> 2 5'-Deoxyadenosine + 2 CO2 + 2 L-Methionine + ProtoporphyrinogenIX  (cytosol)
   Genes: bhk:B4U37_15375

22. Protoporphyrinogen Oxidase (Ppox), EC 1.3.3.4
   2 ProtoporphyrinogenIX + 3 O2 <-> 6 H2O + 2 Protoporphyrin  (cytosol)
   Genes: bfd:NCTC4823_02832

23. Magnesium-protoporphyrin IX chelatase, EC 6.6.1.1
   Mg + Protoporphyrin + H2O + ATP <-> Mg-protoporphyrin IX + ADP + Phosphate + 3 H+  (cytosol)
   Genes: mka:MK0192

24. FCLT, EC 4.99.1.1
   Protoporphyrin + Fe2+ <-> Heme + 2 H+  (cytosol)
   Genes: bfd:NCTC4823_02833

25. Heme O Biosynthesis, EC 2.5.1.-
   Heme + H2O + Farnesyldiphosphate <-> hemeO + PPi + H+  (cytosol)
   Genes: bfd:NCTC4823_02615 or baco:OXB_0276

26. Coproporphyrinogen Iii Oxidase, EC 1.3.3.3
   O2 + 2 H+ + CoproporphyrinogenIII -> 2 H2O + 2 CO2 + ProtoporphyrinogenIX  (cytosol)
   Genes: marf:CJ739_1416

27. CobT, EC 2.4.2.21
   Dimethylbenzimidazole + Nicotinate ribonucleotide <-> H+ + Niacin + alpha-Ribazole 5'-phosphate  (cytosol)
   Genes: bpsa:BBU_1201 or bpl:BURPS1106A_1037

28. alpha-ribazole 5-phosphate phosphatase, EC 3.1.3.73
   alpha-Ribazole 5'-phosphate + H2O -> alpha-Ribazole + Phosphate  (cytosol)
   Genes: thep:DYI95_010310 or mzi:HWN40_07995 or caqu:CAQU_08790 or cig:E7741_09155

29. Hydrogenobyrinic-Acid-A,C-Diamide:Cobalt Cobalt-Ligase (Adp-Forming), EC 6.6.1.2
   Hydrogenobyrinate diamide + H2O + ATP + Co2+ <-> Cob(II)yrinate diamide + ADP + Phosphate + 5 H+  (cytosol)
   Genes: meta:Y590_25770

Genes: thep:DYI95_010310, mzi:HWN40_07995, caqu:CAQU_08790, cig:E7741_09155, mmai:sS8_5270, tep:TepRe1_0133, cth:Cthe_3040, mbry:B1812_16085, bfd:NCTC4823_02834, kal:KALB_1452, fpa:FPR_29210, fpr:FP2_02770, pth:PTH_0951, mka:MK0192, thv:ADU37_CDS17790, syg:sync_1975, gen:GM3709_740, bfd:NCTC4823_02615, baco:OXB_0276, bfd:NCTC4823_01492, bfd:NCTC4823_02832, adg:Adeg_1704, mjd:JDM601_0433, ast:Asulf_00564, bcoh:BC6307_02780, bmet:BMMGA3_12670, ncn:BZZ01_15460, bpsa:BBU_1201, bpl:BURPS1106A_1037, bfd:NCTC4823_01494, bfd:NCTC4823_02833, meta:Y590_25770, bfd:NCTC4823_02964, bhk:B4U37_15375, marf:CJ739_1416, sesp:BN6_28070, bfd:NCTC4823_01493, ial:IALB_0540